Organism: Mus musculus (translated from human by orthology)

Regulation collected from pathway and interaction resources:
Efnb2 (Ephrin-B2) acts on [this gene product] [CellTalkDB, Cellinker, EMBRACE, Fantom5, HPRD, Ramilowski2015, connectomeDB2020, iTALK; PMID 15047175]
Efnb3 (Ephrin-B3) acts on [this gene product] [CellTalkDB, Cellinker, EMBRACE, Fantom5, HPRD, Ramilowski2015, connectomeDB2020, iTALK; PMID 15047175]
Egf (Pro-epidermal growth factor) acts on [this gene product] [CellTalkDB; PMID 21494248]

Target: Rhbdl2
Identifier: A2AGA4
Protein name: Rhomboid-related protein 2